FMN biosynthesis in Haematococcus lacustris

Class: Cofactor biosynthesis. Proteins placed by automatic annotation (unreviewed entries).

Other members. Genes: HaLaN_06350 (A0A699YVT1), HaLaN_09630 (A0A699YWV1)
